Cell cycle organisation > mitosis and meiosis > meiotic recombination > DNA strand exchange
Olea europaea, MapMan bin assignment (PLAZA 5.0)

Identifier: 13.3.5.4
Parent bin: Cell cycle organisation > mitosis and meiosis > meiotic recombination
Child terms with annotated genes: Cell cycle organisation > mitosis and meiosis > meiotic recombination > DNA strand exchange > recombinase (DMC1) (1); Cell cycle organisation > mitosis and meiosis > meiotic recombination > DNA strand exchange > DMC1-recruitment protein (BRCA2) (2); Cell cycle organisation > mitosis and meiosis > meiotic recombination > DNA strand exchange > RAD51c-XRCC3 accessory DSB repair heterodimer (3); Cell cycle organisation > mitosis and meiosis > meiotic recombination > DNA strand exchange > RPA presynaptic filament assembly factor complex (7); Cell cycle organisation > mitosis and meiosis > meiotic recombination > DNA strand exchange > HOP2-MND1 presynaptic filament stabilization complex (2)

Cell cycle organisation > mitosis and meiosis > meiotic recombination > DNA strand exchange > recombinase (DMC1) (1):
Oeu017766.1

Cell cycle organisation > mitosis and meiosis > meiotic recombination > DNA strand exchange > DMC1-recruitment protein (BRCA2) (2):
- Oeu026978.1
- Oeu027330.4

Cell cycle organisation > mitosis and meiosis > meiotic recombination > DNA strand exchange > RAD51c-XRCC3 accessory DSB repair heterodimer (3):
- Oeu002544.1
- Oeu005800.1
- Oeu056514.1

Cell cycle organisation > mitosis and meiosis > meiotic recombination > DNA strand exchange > RPA presynaptic filament assembly factor complex (7):
- Oeu009852.1
- Oeu017324.1
- Oeu017717.1
- Oeu028651.1
- Oeu042211.1
- Oeu044875.1
- Oeu047859.1

Cell cycle organisation > mitosis and meiosis > meiotic recombination > DNA strand exchange > HOP2-MND1 presynaptic filament stabilization complex (2):
- Oeu033300.1
- Oeu057342.1
